1D-myo-inositol hexakisphosphate biosynthesis III (Spirodela polyrrhiza)

Organism: Aquilegia coerulea
Source: AcoeruleaCyc enzyme list, placed on PMN pathways by enzyme name (computationally predicted pathway/genome database)

Reactions in order:
1. D-glucopyranose 6-phosphate => 1D-myo-inositol 3-monophosphate (EC 5.5.1.4; MYO-INOSITOL-1-PHOSPHATE-SYNTHASE-RXN)
   enzyme: inositol-3-phosphate synthase, encoded by Aqcoe5G316700
2. myo-inositol + ATP => H+ + 1D-myo-inositol 3-monophosphate + ADP (EC 2.7.1.64; MYO-INOSITOL-1-KINASE-RXN)
   enzyme: myo-inositol 3-kinase, encoded by Aqcoe2G095700
3. 1D-myo-inositol 3-monophosphate + ATP => H+ + D-myo-inositol (3,4)-bisphosphate + ADP (RXN-7202)
   no enzyme is linked to this step in the database
   follows step 1
4. D-myo-inositol (3,4)-bisphosphate + ATP => H+ + D-myo-inositol (3,4,6)-trisphosphate + ADP (RXN-7203)
   no enzyme is linked to this step in the database
5. D-myo-inositol (3,4,6)-trisphosphate + ATP => H+ + D-myo-inositol (3,4,5,6)-tetrakisphosphate + ADP (RXN-7204)
   no enzyme is linked to this step in the database
6. D-myo-inositol (3,4,5,6)-tetrakisphosphate + ATP => H+ + D-myo-inositol 1,3,4,5,6-pentakisphosphate + ADP (EC 2.7.1.134; 2.7.1.134-RXN)
   enzyme: inositol-tetrakisphosphate 1-kinase, encoded by Aqcoe5G314200, Aqcoe6G160500, Aqcoe3G219500
7. ATP + D-myo-inositol 1,3,4,5,6-pentakisphosphate => ADP + phytate + H+ (EC 2.7.1.158; RXN-7163)
   enzyme: inositol-1,3,4,5,6-pentakisphosphate 2-kinase, encoded by Aqcoe6G126300, Aqcoe3G219500

Genes (6): Aqcoe5G316700, Aqcoe2G095700, Aqcoe5G314200, Aqcoe6G160500, Aqcoe3G219500, Aqcoe6G126300

Identifier: PWY-4661
Synonyms: lipid-independent phytic acid biosynthesis; lipid-independent InsP6 biosynthesis; lipid-independent phytate biosynthesis; hexakisphosphate biosynthesis (lipid-independent); phytate biosynthesis
Pathway class: Phytate Biosynthesis
Linked pathways: myo-inositol -> myo-inositol biosynthesis
Evidence in the reference record: computational

Summary (from the reference record of this pathway):
General Information: Phytate (phytic acid) is the most abundant myo-inositol phosphate (hexakisphosphate) in plant cells. Phytate serves as a storage form of myo-inositol, phosphate and mineral nutrients for utilization during seed germination and seedling growth. It is deposited within single-membrane storage organelles referred to as protein bodies and is usually present as mixed complexes with minerals (K+, Mg2+, Ca2+, Fe2+, Zn2+) known as phytin [PMID 11590064, 8744268]. Up to 80% of the total seed phosphorus is stored in phytin [PMID 15700415]. Although phytate is found in large quantities in seeds, it is also present in other plant tissues and organs such as pollen, roots, tuber and turions (for review see [PMID 14568069]). The potential of phytate to form very stable complexes with mineral and proteins confers upon this molecule its notorious antinutritional properties. Humans and monogastric animals lack the hydrolytic phytases in their digestive tract. Therefore, the high concentrations of phytate in food grains and its ability to chelate mineral cations compromise mineral absorption. Undigested phytate in animal waste also contributes to eutrophication and environmental phosphorus pollution [PMID 11590064, 11906835]. Currently, little is known of the biosynthesis of phytate. There appears to be several routes of synthesis: a lipid-dependent route which uses Ins(1,4,5)P3 produced from phosphatidylinositol 4,5-biphosphate hydrolysis by phospholipase C, and a lipid-independent route relying on the phosphorylation of myo-inositol or Ins(3)P. This Pathway in Plants: To date the biosynthesis of phytate following this pathway has only been fully reported in the aquatic monocotyledonous plant Spirodela polyrhiza [PMID 8660287] and differs from that reported in the slime mould Dictyostelium discoideum (which goes via Ins(3,4,5)P3 instead of Ins(3,4,6)P3 in this pathway). The sequence of conversions from Ins(3)P1 to phytate has been evidenced by feeding radiolabeled inositol phosphates to Spirodela polyrhiza. No enzymes are available for this organism. Several enzymes have been characterized in maize where this pathway is likely to occur [PMID 15237968, 12586875, 15918884]. Ins(3)P1 can be obtained from two different routes: the conversion of glucose-6-phosphate or myo-inositol. The first reaction is performed by an Ins(3)P1 synthase (MIPS) [PMID 15237968]. The second reaction is catalyzed by a myo-inositol kinase [PMID 15918884]. The enzymes allowing the conversion of Ins(3)P1 to phytate in this pathway have not been characterized in great detail as yet. However a myo-inositol polyphosphate kinase has been detected in maize which phosphorylates Ins(3,4,5,6)P4. Unfortunately, the exact nature of the kinase activity of this enzyme is not yet know as the reaction product have not been characterized [PMID 12586875].
